Organism: Roseibium hamelinense. Proteins placed by automatic annotation (unreviewed entries).

Sub-pathway: L-ornithine and urea from L-arginine
Step 1 of 1: arginase (EC 3.5.3.1). Genes: JM93_03362 (A0A562SND2)
  L-arginine + H2O = urea + L-ornithine [RHEA:20569]

Pathway: urea cycle (nitrogen metabolism) in Roseibium hamelinense.
